Riboflavin metabolism - Achromobacter denitrificans
KEGG pathway adt00740
Organism: Achromobacter denitrificans (Prokaryotes > Bacteria > Betaproteobacteria > Achromobacter)
The steps and any description are KEGG's general ones. This genome's genes are matched to them by orthology.
Class: Metabolism > Metabolism of cofactors and vitamins

[Riboflavin biosynthesis, plants and bacteria, GTP => riboflavin/FMN/FAD (module M00125, partly present)]
1. GTP => 2,5-Diamino-6-(5-phospho-D-ribosylamino)pyrimidin-4(3H)-one. GTP + 4 H2O <=> Formate + 2,5-Diamino-6-(5-phospho-D-ribosylamino)pyrimidin-4(3H)-one + 2 Orthophosphate (R00425, EC 3.5.4.25). Catalysed by 3,4-dihydroxy 2-butanone 4-phosphate synthase / GTP cyclohydrolase II: APT56_24375.
2. 2,5-Diamino-6-(5-phospho-D-ribosylamino)pyrimidin-4(3H)-one => 5-Amino-6-(5'-phosphoribosylamino)uracil. 2,5-Diamino-6-(5-phospho-D-ribosylamino)pyrimidin-4(3H)-one + H2O <=> 5-Amino-6-(5'-phosphoribosylamino)uracil + Ammonia (R03459, EC 3.5.4.26). Catalysed by diaminohydroxyphosphoribosylaminopyrimidine deaminase / 5-amino-6-(5-phosphoribosylamino)uracil reductase: APT56_03550.
3. 5-Amino-6-(5'-phosphoribosylamino)uracil => 5-Amino-6-(5'-phospho-D-ribitylamino)uracil. 5-Amino-6-(5'-phospho-D-ribitylamino)uracil + NADP+ <=> 5-Amino-6-(5'-phosphoribosylamino)uracil + NADPH + H+ (R03458, EC 1.1.1.193). Catalysed by diaminohydroxyphosphoribosylaminopyrimidine deaminase / 5-amino-6-(5-phosphoribosylamino)uracil reductase: APT56_03550.
4. 5-Amino-6-(5'-phospho-D-ribitylamino)uracil => 5-Amino-6-(1-D-ribitylamino)uracil. Reaction R07280. No gene is listed for this step.
5. New starting compound: D-Ribulose 5-phosphate => L-3,4-Dihydroxybutan-2-one 4-phosphate. D-Ribulose 5-phosphate <=> L-3,4-Dihydroxybutan-2-one 4-phosphate + Formate (R07281, EC 4.1.99.12). Catalysed by 3,4-dihydroxy 2-butanone 4-phosphate synthase: APT56_00595; 3,4-dihydroxy 2-butanone 4-phosphate synthase / GTP cyclohydrolase II: APT56_24375.
6. 5-Amino-6-(1-D-ribitylamino)uracil + L-3,4-Dihydroxybutan-2-one 4-phosphate => 6,7-Dimethyl-8-(D-ribityl)lumazine. 5-Amino-6-(1-D-ribitylamino)uracil + L-3,4-Dihydroxybutan-2-one 4-phosphate <=> 6,7-Dimethyl-8-(D-ribityl)lumazine + 2 H2O + Orthophosphate (R04457, EC 2.5.1.78). Catalysed by 6,7-dimethyl-8-ribityllumazine synthase: APT56_24370.
7. 6,7-Dimethyl-8-(D-ribityl)lumazine => Riboflavin. 2 6,7-Dimethyl-8-(D-ribityl)lumazine <=> Riboflavin + 5-Amino-6-(1-D-ribitylamino)uracil (R00066, EC 2.5.1.9). Catalysed by riboflavin synthase: APT56_11505.
8. Riboflavin => FMN. ATP + Riboflavin <=> ADP + FMN (R00549, EC 2.7.1.26). Catalysed by riboflavin kinase / FMN adenylyltransferase: APT56_17985.
9. FMN => FAD. ATP + FMN <=> Diphosphate + FAD (R00161, EC 2.7.7.2). Catalysed by riboflavin kinase / FMN adenylyltransferase: APT56_17985.

[Further reactions]
  Dimethylallyl phosphate + Reduced FMN => Prenylated FMNH2. Dimethylallyl phosphate + Reduced FMN <=> Prenylated FMNH2 + Orthophosphate (R11225, EC 2.5.1.129). Catalysed by flavin prenyltransferase: APT56_26135.
  FMN => Reduced FMN. Reduced FMN + NADP+ <=> FMN + NADPH + H+ (R05706, EC 1.5.1.38). Catalysed by FMN reductase: APT56_01850.
  Dimethylallyl diphosphate => Dimethylallyl phosphate. Dimethylallyl diphosphate + H2O <=> Dimethylallyl phosphate + Orthophosphate (R12896, EC 3.6.1.-). Catalysed by ADP-ribose diphosphatase: APT56_18525.
  Prenol => Dimethylallyl phosphate. Prenol + ATP <=> Dimethylallyl phosphate + ADP (R12897, EC 2.7.1.-). Catalysed by hydroxyethylthiazole kinase: APT56_17490.

[Compounds on the reference map, across all species]
FAD; GTP; FMN; D-Ribulose 5-phosphate; Dimethylallyl diphosphate; Riboflavin; Ribitol; Reduced riboflavin; 5-Amino-6-(5'-phosphoribosylamino)uracil; 2,5-Diamino-6-(5-phospho-D-ribosylamino)pyrimidin-4(3H)-one; FADH2; Prenol; Lumichrome; Reduced FMN; Dimethylbenzimidazole; 6,7-Dimethyl-8-(D-ribityl)lumazine; 5-Amino-6-(5'-phospho-D-ribitylamino)uracil; 5-Amino-6-(1-D-ribitylamino)uracil; 7-Hydroxy-6-methyl-8-ribityllumazine; L-3,4-Dihydroxybutan-2-one 4-phosphate; 2-Amino-5-formylamino-6-(5-phospho-D-ribosylamino)pyrimidin-4(3H)-one; 2,5-Diamino-6-(5-phospho-D-ribitylamino)pyrimidin-4(3H)-one; Dimethylallyl phosphate; Prenylated FMNH2

[Related pathways]
  Pentose phosphate pathway; Pentose and glucuronate interconversions; Purine metabolism; Porphyrin metabolism; Terpenoid backbone biosynthesis
